A KEGG organism pathway
Organism: Macrococcus brunensis (Prokaryotes > Bacteria > Bacilli > Macrococcus)
Derived from the reference map by orthology, which does not show that the pathway is active here.

## Reaction sequence 1 (genes listed for only part of it)
Step 1: Malonyl-[acyl-carrier protein] => Malonyl-[acp] methyl ester. Reaction R09543. No gene is listed for this step.
Step 2: Malonyl-[acp] methyl ester => 3-Ketoglutaryl-[acp] methyl ester. Malonyl-[acp] methyl ester + Malonyl-[acyl-carrier protein] <=> 3-Ketoglutaryl-[acp] methyl ester + CO2 + Acyl-carrier protein (R10115, EC 2.3.1.179). Catalysed by 3-oxoacyl-[acyl-carrier-protein] synthase II: fabF (MGG13_03780).
Step 3: 3-Ketoglutaryl-[acp] methyl ester => 3-Hydroxyglutaryl-[acp] methyl ester. 3-Ketoglutaryl-[acp] methyl ester + NADPH + H+ <=> 3-Hydroxyglutaryl-[acp] methyl ester + NADP+ (R10116, EC 1.1.1.100). Catalysed by 3-oxoacyl-[acyl-carrier protein] reductase: MGG13_02060, MGG13_02720, fabG (MGG13_04875), MGG13_05305.
Step 4: 3-Hydroxyglutaryl-[acp] methyl ester => Enoylglutaryl-[acp] methyl ester. 3-Hydroxyglutaryl-[acp] methyl ester <=> Enoylglutaryl-[acp] methyl ester + H2O (R10117, EC 4.2.1.59). Catalysed by 3-hydroxyacyl-[acyl-carrier-protein] dehydratase: fabZ (MGG13_09880).
Step 5: Enoylglutaryl-[acp] methyl ester => Glutaryl-[acp] methyl ester. Enoylglutaryl-[acp] methyl ester + NADPH + H+ <=> Glutaryl-[acp] methyl ester + NADP+ (R10118, EC 1.3.1.10). Catalysed by enoyl-[acyl-carrier protein] reductase I: fabI (MGG13_03880).
Step 6: Glutaryl-[acp] methyl ester => 3-Ketopimeloyl-[acp] methyl ester. Glutaryl-[acp] methyl ester + Malonyl-[acyl-carrier protein] <=> 3-Ketopimeloyl-[acp] methyl ester + CO2 + Acyl-carrier protein (R10119, EC 2.3.1.179). Catalysed by 3-oxoacyl-[acyl-carrier-protein] synthase II: fabF.
Step 7: 3-Ketopimeloyl-[acp] methyl ester => 3-Hydroxypimeloyl-[acp] methyl ester. 3-Ketopimeloyl-[acp] methyl ester + NADPH + H+ <=> 3-Hydroxypimeloyl-[acp] methyl ester + NADP+ (R10120, EC 1.1.1.100). Catalysed by 3-oxoacyl-[acyl-carrier protein] reductase: MGG13_02060, MGG13_02720, fabG, MGG13_05305.
Step 8: 3-Hydroxypimeloyl-[acp] methyl ester => Enoylpimeloyl-[acp] methyl ester. 3-Hydroxypimeloyl-[acp] methyl ester <=> Enoylpimeloyl-[acp] methyl ester + H2O (R10121, EC 4.2.1.59). Catalysed by 3-hydroxyacyl-[acyl-carrier-protein] dehydratase: fabZ.
Step 9: Enoylpimeloyl-[acp] methyl ester => Pimeloyl-[acyl-carrier protein] methyl ester. Enoylpimeloyl-[acp] methyl ester + NADPH + H+ <=> Pimeloyl-[acyl-carrier protein] methyl ester + NADP+ (R10122, EC 1.3.1.10). Catalysed by enoyl-[acyl-carrier protein] reductase I: fabI.
Step 10: Pimeloyl-[acyl-carrier protein] methyl ester => Pimeloyl-[acyl-carrier protein]. Reaction R09725. No gene is listed for this step.

## Further reactions
- Dethiobiotin => Biotin. Dethiobiotin + Sulfur donor + 2 S-Adenosyl-L-methionine + 2 e- + 2 H+ <=> Biotin + 2 L-Methionine + 2 5'-Deoxyadenosine (R01078, EC 2.8.1.6). Catalysed by biotin synthase: bioB (MGG13_03550).
- Biotin => Biotinyl-5'-AMP. ATP + Biotin <=> Diphosphate + Biotinyl-5'-AMP (R01074, EC 6.3.4.15). Catalysed by BirA family transcriptional regulator, biotin operon repressor / biotin---[acetyl-CoA-carboxylase] ligase: MGG13_06380.
- Biotinyl-5'-AMP => Holo-[carboxylase]. Biotinyl-5'-AMP + Apo-[carboxylase] <=> AMP + Holo-[carboxylase] (R05145, EC 6.3.4.15). Catalysed by BirA family transcriptional regulator, biotin operon repressor / biotin---[acetyl-CoA-carboxylase] ligase: MGG13_06380.

Name of this pathway: Biotin metabolism - Macrococcus brunensis
KEGG pathway mbru00780
Class: Metabolism > Metabolism of cofactors and vitamins

Biotin (vitamin H or vitamin B7) is the essential cofactor of biotin-dependent carboxylases, such as pyruvate carboxylase and acetyl-CoA carboxylase. Mammals cannot synthesize biotin, while in bacteria, fungi, and plants it is synthesized from pimelate thioester through different pathways. In E. coli and many organisms, pimelate thioester is derived from malonyl-ACP. The pathway starts with the methylation to malonyl-ACP methyl ester, followed by the fatty acid chain elongation cycle to form pimeloyl-ACP methyl ester, which is then demethylated to form pimeloyl-ACP. Pimeloyl-ACP is converted to biotin through the final four steps in the biotin bicyclic ring assembly, which are conserved among biotin-producing organisms. In B. subtilis, biotin is derived from pimeloyl-ACP formed by oxidative cleavage of long-chain acyl-ACPs. Some bacteria synthesize biotin from pimeloyl-CoA derived from pimelate. Biotin is covalently attached to biotin-dependent carboxylase by biotin protein ligase, also known as holocarboxylase synthase in mammals, to form an active holocarboxylase. After degradation of the biotinylated carboxylase into biocytin, it is further degraded by biotinidase to release free biotin, which is recycled in holocarboxylase synthesis. Biotin is catabolized by beta-oxidation of the valeric acid side chain or oxidation of sulfur in the heterocyclic ring.
